Organism: Kumtagia ephedrae. Proteins placed by automatic annotation (unreviewed entries).

Sub-pathway: isocitrate from oxaloacetate
Step 1 of 2: citrate synthase (unknown stereospecificity) (EC 2.3.3.16); citrate (Si)-synthase (EC 2.3.3.1). Genes: gltA (C7I84_12485, A0A2P7SCQ4)
  oxaloacetate + acetyl-CoA + H2O = citrate + CoA + H(+) [RHEA:16845]
Step 2 of 2: aconitate hydratase (EC 4.2.1.3); 2-methylisocitrate dehydratase (EC 4.2.1.99). Genes: acnA (C7I84_25560, A0A2P7RSK8)
  citrate = D-threo-isocitrate [RHEA:10336]
  (2S,3R)-3-hydroxybutane-1,2,3-tricarboxylate = 2-methyl-cis-aconitate + H2O [RHEA:17941]

Sub-pathway: succinate from succinyl-CoA (ligase route)
Step 1 of 1: succinate--CoA ligase (ADP-forming) (EC 6.2.1.5); succinate--CoA ligase (GDP-forming) (EC 6.2.1.4). Genes: sucD (C7I84_14410, A0A2P7S859)
  succinate + ATP + CoA = succinyl-CoA + ADP + phosphate [RHEA:17661]
  GTP + succinate + CoA = succinyl-CoA + GDP + phosphate [RHEA:22120]
Step 1 of 1: succinate--CoA ligase (ADP-forming) (EC 6.2.1.5); succinate--CoA ligase (GDP-forming) (EC 6.2.1.4); malate--CoA ligase (EC 6.2.1.9). Genes: sucC (C7I84_14390, A0A2P7S879)
  succinate + ATP + CoA = succinyl-CoA + ADP + phosphate [RHEA:17661]
  GTP + succinate + CoA = succinyl-CoA + GDP + phosphate [RHEA:22120]
  (S)-malate + ATP + CoA = (S)-malyl-CoA + ADP + phosphate [RHEA:26193]

Sub-pathway: fumarate from succinate (eukaryal route)
Step 1 of 1: succinate dehydrogenase (EC 1.3.5.1). Genes: C7I84_26360 (A0A2P7RQR8), C7I84_26380 (A0A2P7RQX3)
  a quinone + succinate = fumarate + a quinol [RHEA:40523]

Sub-pathway: (S)-malate from fumarate
Step 1 of 1: fumarate hydratase (EC 4.2.1.2). Genes: fumC (C7I84_10360, A0A2P7SF35)
  (S)-malate = fumarate + H2O [RHEA:12460]

Not placed at a step:
Other members. Genes: sdhD (C7I84_26355, A0A2P7RQX6), C7I84_04690 (A0A2P7SR36)

Pathway: tricarboxylic acid cycle (carbohydrate metabolism) in Kumtagia ephedrae.
